C5-Branched dibasic acid metabolism - Pseudomonadaceae bacterium T75
KEGG pathway pbau00660
Organism: Pseudomonadaceae bacterium T75 (Prokaryotes > Bacteria > other Gammaproteobacteria > unclassified Pseudomonadaceae)
Derived from the reference map by orthology, which does not show that the pathway is active here.
Class: Metabolism > Carbohydrate metabolism

Isoleucine biosynthesis, pyruvate => 2-oxobutanoate (module M00535, partly present)
(1) Pyruvate => (R)-2-Methylmalate. Reaction R07399. No gene is listed for this step.
(2) (R)-2-Methylmalate <=> 2-Methylmaleate. (R)-2-Methylmalate <=> 2-Methylmaleate + H2O (R03896, EC 4.2.1.35). Catalysed by 3-isopropylmalate/(R)-2-methylmalate dehydratase large subunit: leuC (OS670_05400); 3-isopropylmalate/(R)-2-methylmalate dehydratase small subunit: leuD (OS670_05395).
(3) 2-Methylmaleate <=> D-erythro-3-Methylmalate. 2-Methylmaleate + H2O <=> D-erythro-3-Methylmalate (R03898, EC 4.2.1.35). Catalysed by 3-isopropylmalate/(R)-2-methylmalate dehydratase large subunit: leuC; 3-isopropylmalate/(R)-2-methylmalate dehydratase small subunit: leuD.
(4) D-erythro-3-Methylmalate <=> 2-Oxobutanoate. 2-Oxobutanoate + CO2 + NADH + H+ <=> D-erythro-3-Methylmalate + NAD+ (R00994, EC 1.1.1.85). Catalysed by 3-isopropylmalate dehydrogenase: leuB (OS670_05390).

Further reactions
* Pyruvate => (S)-2-Acetolactate. (S)-2-Acetolactate + CO2 <=> 2 Pyruvate (R00226, EC 2.2.1.6). Catalysed by acetolactate synthase I/II/III large subunit: OS670_08095, OS670_20340; acetolactate synthase I/III small subunit: ilvN (OS670_08090).
* Itaconate <=> Itaconyl-CoA. ATP + Itaconate + CoA <=> ADP + Orthophosphate + Itaconyl-CoA (R02404, EC 6.2.1.5). Catalysed by succinyl-CoA synthetase alpha subunit: sucD (OS670_05170); succinyl-CoA synthetase beta subunit: sucC (OS670_05175).
* Itaconyl-CoA <=> Itaconate. Succinyl-CoA + Itaconate <=> Succinate + Itaconyl-CoA (R02407, EC 2.8.3.-). Catalysed by itaconate CoA-transferase: OS670_05755.
* (3S)-Citramalyl-CoA <=> Pyruvate. (3S)-Citramalyl-CoA <=> Acetyl-CoA + Pyruvate (R00237, EC 4.1.3.25). Catalysed by (S)-citramalyl-CoA lyase: OS670_05750.
* (3S)-Citramalyl-CoA <=> Itaconyl-CoA. (3S)-Citramalyl-CoA <=> Itaconyl-CoA + H2O (R02491, EC 4.2.1.56). Catalysed by itaconyl-CoA hydratase / mesaconyl-C4 CoA hydratase: OS670_05775.
* (S)-2-Methylmalate <=> (3S)-Citramalyl-CoA. Succinyl-CoA + (S)-2-Methylmalate <=> Succinate + (3S)-Citramalyl-CoA (R03154, EC 2.8.3.22). Catalysed by itaconate CoA-transferase: OS670_05755.
